Lipoprotein biosynthesis (signal peptide cleavage) in Oceaniovalibus guishaninsula JLT2003

Class: Protein modification. Proteins placed by automatic annotation (unreviewed entries).

Other members. Genes: lspA (OCGS_2496, K2H752)
